KBase model GCF_001185205.1: Nicotinate and nicotinamide metabolism
Organism: Devosia sp. H5989
14 reactions and 13 genes.
The model file names no subsystems; reactions are grouped by the subsystem or pathway that their identifiers have in BiGG, VMH, KEGG or MetaCyc, so a group may be only a fragment of its pathway.

- H2O + Nicotinamide ribonucleotide => Phosphate + N-Ribosylnicotinamide in the cytosol. Nicotinamide ribonucleotide phosphohydrolase (EC 3.1.3.5), encoded by XM25_RS12625. KEGG R02323.
- Phosphate + N-Ribosylnicotinamide <=> H+ + Nicotinamide + Ribose 1-phosphate in the cytosol. N-Ribosylnicotinamide:orthophosphate ribosyltransferase (EC 2.4.2.1), encoded by XM25_RS17415. KEGG R02294.
- H2O + Nicotinamide => NH3 + Niacin in the cytosol. Nicotinamide amidohydrolase (EC 3.5.1.19, 3.5.1.4), encoded by XM25_RS17780. KEGG R01268.
- Phosphate + Nicotinate D-ribonucleoside <=> H+ + Niacin + Ribose 1-phosphate in the cytosol. Nicotinate D-ribonucleoside:orthophosphate ribosyltransferase (EC 2.4.2.1), encoded by XM25_RS17415. KEGG R02295.
- PPi + Nicotinate ribonucleotide <=> PRPP + Niacin in the cytosol. Nicotinate D-ribonucleotide:diphosphate phosphoribosyltransferase (EC 2.4.2.11), encoded by XM25_RS22195. KEGG R01724.
- H+ + PRPP + Quinolinate => CO2 + PPi + Nicotinate ribonucleotide in the cytosol. Nicotinate-nucleotide:pyrophosphate phosphoribosyltransferase (carboxylating) (EC 2.4.2.19), encoded by XM25_RS03130. KEGG R03348.
- H2O + Nicotinate ribonucleotide => Phosphate + Nicotinate D-ribonucleoside in the cytosol. Nicotinate D-ribonucleotide phosphohydrolase (EC 3.1.3.5), encoded by XM25_RS12625. KEGG R03346.
- ATP + Nicotinate ribonucleotide <=> PPi + Deamido-NAD in the cytosol. ATP:nicotinamide-nucleotide adenylyltransferase (EC 2.7.7.1, 2.7.7.18), encoded by XM25_RS16285. KEGG R03005.
- H2O + ATP + L-Glutamine + Deamido-NAD => NAD + PPi + AMP + L-Glutamate + 2 H+ in the cytosol. Deamido-NAD+:L-glutamine amido-ligase (AMP-forming) (EC 6.3.5.1), encoded by XM25_RS03045. KEGG R00257.
- ATP + NH3 + Deamido-NAD => NAD + PPi + AMP + 2 H+ in the cytosol. deamido-NAD+:ammonia ligase (AMP-forming) (EC 6.3.1.5, 6.3.5.1), encoded by XM25_RS03045. KEGG R00189.
- NAD + NADPH <=> NADH + NADP in the cytosol. NADPH:NAD+ oxidoreductase (B-specific) (EC 1.6.1.1, 1.6.1.2, 1.6.1.3), encoded by (XM25_RS14465 and XM25_RS14460) or XM25_RS14455. KEGG R00112.
- ATP + NAD <=> NADP + ADP + H+ in the cytosol. ATP:NAD+ 2'-phosphotransferase (EC 2.7.1.23), encoded by XM25_RS09800. KEGG R00104.
- O2 + L-Aspartate => H2O2 + H+ + Iminoaspartate in the cytosol. L-aspartate:oxygen oxidoreductase (EC 1.4.3.16), encoded by XM25_RS14850. KEGG R00481.
- Glycerone-phosphate + Iminoaspartate => 2 H2O + Phosphate + Quinolinate in the cytosol. glycerone phosphate:iminosuccinate alkyltransferase (cyclizing) (EC 2.5.1.72), encoded by XM25_RS14775. KEGG R04292.